Organism: Lachnospira pectinoschiza. Proteins placed by automatic annotation (unreviewed entries).

Sub-pathway: L-glutamate 5-semialdehyde from L-glutamate
Step 1 of 2: glutamate 5-kinase (EC 2.7.2.11). Genes: proB (SAMN05216544_0920, A0A1G9VDM8)
  L-glutamate + ATP = L-glutamyl 5-phosphate + ADP [RHEA:14877]
Step 2 of 2: glutamate-5-semialdehyde dehydrogenase (EC 1.2.1.41). Genes: proA (SAMN05216544_1285, A0A1G9WPT6)
  L-glutamate 5-semialdehyde + phosphate + NADP(+) = L-glutamyl 5-phosphate + NADPH + H(+) [RHEA:19541]

Sub-pathway: L-proline from L-glutamate 5-semialdehyde
Step 1 of 1: pyrroline-5-carboxylate reductase (EC 1.5.1.2). Genes: proC (SAMN05216544_1034, A0A1G9VPT1)
  L-proline + NADP(+) = (S)-1-pyrroline-5-carboxylate + NADPH + 2 H(+) [RHEA:14109]
  L-proline + NAD(+) = (S)-1-pyrroline-5-carboxylate + NADH + 2 H(+) [RHEA:14105]

Pathway: L-proline biosynthesis (amino-acid biosynthesis) in Lachnospira pectinoschiza.
